Ergothioneine biosynthesis in Actinomadura macrotermitis

Class: Amino-acid biosynthesis. Proteins placed by automatic annotation (unreviewed entries).

Member: glutamate--cysteine ligase (EC 6.3.2.2). Genes: egtA (ACRB68_13140, A0A7K0BQS1)
  L-cysteine + L-glutamate + ATP = gamma-L-glutamyl-L-cysteine + ADP + phosphate + H(+) [RHEA:13285]
Member: L-histidine N(alpha)-methyltransferase (EC 2.1.1.44). Genes: egtD (ACRB68_13110, A0A7K0BPZ9)
  L-histidine + 3 S-adenosyl-L-methionine = hercynine + 3 S-adenosyl-L-homocysteine + 3 H(+) [RHEA:38471]
Member: gamma-glutamyl hercynylcysteine S-oxide synthase (EC 1.14.99.50). Genes: egtB (ACRB68_13130, A0A7K0BQ23)
  gamma-L-glutamyl-L-cysteine + hercynine + O2 = gamma-L-glutamyl-hercynylcysteine S-oxide + H2O [RHEA:42672]
Member: gamma-glutamyl hercynylcysteine S-oxide hydrolase (EC 3.5.1.118). Genes: egtC_3 (ACRB68_13120, A0A7K0BPZ8)
  gamma-L-glutamyl-hercynylcysteine S-oxide + H2O = S-(hercyn-2-yl)-L-cysteine S-oxide + L-glutamate [RHEA:42684]
